Clusters of the STRING functional association network
Organism: Clostridium butyricum

Accessory gene regulator B, and Sensor histidine kinase NatK, C-terminal domain: ALP89695.1, ALP91807.1, ALP89781.1, ALP91014.1, ALR90168.1
Mixed, incl. LytTr DNA-binding domain, and Sensor histidine kinase NatK, C-terminal domain: ALP91745.1, ALP91746.1, ALP91747.1, ALP91748.1, ATN24_20515, ALR90814.1, ALR90815.1
Mixed, incl. Transcription regulator HTH, LysR, and Aminobenzoate degradation: ALP89728.1, ALP89770.1, ALP89771.1, ALP89772.1, ALP90765.1, ALP91489.1, ALP91490.1, ALP91491.1, ALP91492.1, aroE, ALP91494.1, ALP91496.1, ALP91497.1, ALR90344.1, ALR90473.1, ALR90474.1, ubiX, ALR90476.1, ALR90517.1, ALR90519.1, ALR90542.1, ALR90571.1
Transcription regulator HTH, LysR, and Aminobenzoate degradation: ALP89728.1, ALP89770.1, ALP89771.1, ALP89772.1, ALP90765.1, ALR90344.1, ALR90473.1, ALR90474.1, ubiX, ALR90476.1, ALR90542.1, ALR90571.1
Transcription regulator HTH, LysR, and Cell membrane: ALP89728.1, ALP89770.1, ALP89771.1, ALP89772.1, ALR90344.1, ALR90542.1, ALR90571.1
Aminobenzoate degradation, and LysR, substrate-binding: ALP90765.1, ALR90473.1, ALR90474.1, ubiX, ALR90476.1
Mixed, incl. LysR, substrate-binding, and Chorismate biosynthetic process: ALP91489.1, ALP91490.1, ALP91491.1, ALP91492.1, aroE, ALP91494.1, ALP91496.1, ALP91497.1, ALR90517.1, ALR90519.1
Mixed, incl. Shikimate dehydrogenase, and Putative NAD(P)-binding: ALP91489.1, aroE, ALP91494.1, ALP91496.1, ALP91497.1
Mixed, incl. Periplasmic binding protein-like I, and Branched-chain amino acid transport system / permease component: ALP88791.1, ALP88944.1, sigH, ALP89127.1, ALP89639.1, ALP89640.1, ALP89641.1, ALP89642.1, ALP89643.1, ALP89969.1, codY, ALP90514.1, ALP90515.1, ALP90653.1, ALP91030.1, hprK, ALP91365.1, ALP91366.1, ALP91367.1, ALP91368.1, ALP91631.1, ALP91632.1, rbsK, rbsD, rbsA, ALR90411.1, ALR90412.1, ALR90415.1, ALR90710.1, ALR90711.1, ALR90712.1, ALR90713.1, ALR90741.1, ALR90748.1
Mixed, incl. Periplasmic binding protein-like I, and Monosaccharide binding: ALP88791.1, ALP88944.1, sigH, ALP89127.1, ALP89639.1, ALP89969.1, codY, ALP90514.1, ALP90515.1, ALP90653.1, ALP91030.1, hprK, ALP91365.1, ALP91366.1, ALP91367.1, ALP91631.1, ALP91632.1, rbsK, rbsD, rbsA, ALR90411.1, ALR90412.1, ALR90415.1, ALR90741.1, ALR90748.1
Helix_turn _helix lactose operon repressor, and Helix-turn-helix domain: ALP88791.1, ALP88944.1, sigH, ALP89127.1, ALP89639.1, ALP89969.1, codY, ALP90653.1, ALP91030.1, hprK, ALR90415.1, ALR90741.1, ALR90748.1
LacI-type HTH domain: ALP88791.1, ALP89639.1, ALP89969.1, ALR90741.1, ALR90748.1
Mixed, incl. Helix-turn-helix domain, and HPr(Ser) kinase/phosphorylase-like, N-terminal domain superfamily: ALP88944.1, sigH, codY, ALP91030.1, hprK, ALR90415.1
Periplasmic binding protein domain, and D-ribose catabolic process: ALP90514.1, ALP90515.1, ALP91365.1, ALP91366.1, ALP91367.1, rbsK, rbsD, rbsA, ALR90411.1, ALR90412.1
D-ribose catabolic process, and Periplasmic binding protein: rbsK, rbsD, rbsA, ALR90411.1, ALR90412.1
ABC transporter, permease, and ABC transporter substrate-binding protein PnrA-like: ALP89640.1, ALP89641.1, ALP89642.1, ALP89643.1, ALR90710.1, ALR90711.1, ALR90712.1, ALR90713.1
Mixed, incl. 5-3 exoribonuclease activity, and K Homology domain, type 1: rnj, hflX, rnj-2, rny, ALP90435.1, hfq, miaA, ALP90513.1
Mixed, incl. Glycerolipid metabolism, and Aldo/keto reductase family: ALP88698.1, ALP88896.1, mgsA, nrdG, ALP88969.1, ALP88970.1, ALP89246.1, dhaK, dhaL, ALP89429.1, ALP89702.1, ALP89703.1, ALP89704.1, ALP89790.1, ALP90136.1, ALP90137.1, ALP90138.1, ALP90139.1, ALP90142.1, gldA, ALP90285.1, ALP90298.1, ALP90311.1, ALP90524.1, ALP90527.1, ALP90528.1, ALP90530.1, cax, ALP90937.1, ALP90938.1, ALP90939.1, glpK, glpF, ALP90942.1, ALP91297.1, ALP91432.1, ALR90278.1, ALR90297.1, ALR90304.1, ALR90826.1, ALR90375.1, ALR90385.1, ALR90830.1, gldA-2, ALR90464.1, ALR90465.1, ALR90470.1, ALR90681.1, ALR90688.1, ALR90698.1, ALR90699.1, ALR90771.1, ALR90800.1
Mixed, incl. Glycerolipid metabolism, and Iron-containing alcohol dehydrogenase: ALP88698.1, ALP88896.1, mgsA, nrdG, ALP88969.1, ALP88970.1, ALP89246.1, dhaK, dhaL, ALP89429.1, ALP89702.1, ALP89703.1, ALP89704.1, ALP89790.1, ALP90136.1, ALP90137.1, ALP90138.1, ALP90139.1, ALP90142.1, gldA, ALP90285.1, cax, ALP90937.1, ALP90938.1, ALP90939.1, glpK, glpF, ALP90942.1, ALP91432.1, ALR90278.1, ALR90304.1, ALR90385.1, gldA-2, ALR90464.1, ALR90465.1, ALR90470.1, ALR90681.1, ALR90688.1, ALR90771.1
Mixed, incl. Glycerolipid metabolism, and FAD dependent oxidoreductase: ALP88896.1, mgsA, ALP89246.1, dhaK, dhaL, ALP89429.1, ALP89702.1, ALP89703.1, ALP89704.1, gldA, ALP90285.1, ALP90937.1, ALP90938.1, ALP90939.1, glpK, glpF, ALP90942.1, ALP91432.1, ALR90278.1, ALR90304.1, gldA-2, ALR90464.1, ALR90465.1, ALR90470.1, ALR90681.1, ALR90688.1, ALR90771.1
Glycerolipid metabolism, and GroES-like superfamily: mgsA, dhaK, dhaL, ALP89429.1, ALP89702.1, ALP89703.1, ALP89704.1, gldA, ALP90285.1, glpK, glpF, ALR90278.1, ALR90304.1, gldA-2, ALR90464.1, ALR90465.1, ALR90470.1, ALR90681.1, ALR90688.1
Glycerolipid metabolism, and Methylglyoxal metabolic process: mgsA, dhaK, dhaL, ALP89429.1, gldA, glpK, glpF, gldA-2, ALR90464.1, ALR90465.1, ALR90681.1, ALR90688.1
Glycerone kinase activity, and Dihydroxyacetone kinase phosphotransferase subunit DhaM: dhaK, dhaL, ALP89429.1, ALR90464.1, ALR90465.1
Glycerol dehydrogenase, and Carbohydrate kinase, FGGY: mgsA, gldA, glpK, glpF, gldA-2
Mixed, incl. FAD dependent oxidoreductase, and CPE0013-like superfamily: ALP88896.1, ALP89246.1, ALP90937.1, ALP90938.1, ALP90939.1, ALR90771.1
Mostly uncharacterized, incl. Antiport, and Protein LacX: ALP88698.1, nrdG, ALP88969.1, ALP88970.1, ALP89790.1, ALP90136.1, ALP90137.1, ALP90138.1, ALP90139.1, ALP90142.1, cax, ALR90385.1
Mixed, incl. Amino acid permease, and Glutamine family amino acid catabolic process: ALP90136.1, ALP90137.1, ALP90138.1, ALP90139.1, ALP90142.1
Mixed, incl. Aldo/keto reductase family, and Flavodoxin: ALP90298.1, ALP90311.1, ALP90524.1, ALP90527.1, ALP90528.1, ALP90530.1, ALP91297.1, ALR90297.1, ALR90826.1, ALR90375.1, ALR90830.1, ALR90698.1, ALR90699.1, ALR90800.1
Aldo/keto reductase family: ALP90311.1, ALR90297.1, ALR90826.1, ALR90375.1, ALR90698.1
Mixed, incl. Short-chain dehydrogenase/reductase SDR, and Isomerase activity: ALP90524.1, ALP90527.1, ALP90528.1, ALP90530.1, ALR90830.1
Mixed, incl. RDD family, and Carbon utilization: ALP89146.1, ALP89147.1, ALP89148.1, ALP89856.1, ALP89857.1, ALP89858.1
Mixed, incl. Mtb iron assimilation by chelation, and PdaC/RsiV-like superfamily: ALP89086.1, ALP89164.1, ALP89205.1, ALP89206.1, ALP91792.1, ALP89241.1, ALP89242.1, ALP89791.1, ALP89868.1, ALP90157.1, ALP90158.1, ALP91827.1, ALP90159.1, ALP90160.1, ALP90161.1, ALP90197.1, ALP90198.1, ALP90199.1, topB, ALP90625.1, ALP90626.1, ALP90627.1, ALP90629.1, ALP91860.1, ALP91472.1, ALP91551.1, ALP91552.1, ALP91714.1, ALP91716.1, ALR90249.1, ALR90299.1, ALR90300.1, ALR90358.1, ALR90382.1, ALR90383.1, ALR90429.1, ALR90430.1, ALR90613.1, ALR90614.1, ALR90615.1, ALR90763.1, ALR90764.1
Mixed, incl. Mtb iron assimilation by chelation, and PdaC/RsiV-like superfamily: ALP89164.1, ALP89205.1, ALP89206.1, ALP91792.1, ALP89241.1, ALP89242.1, ALP89791.1, ALP89868.1, ALP90157.1, ALP90158.1, ALP91827.1, ALP90159.1, ALP90160.1, ALP90161.1, ALP90197.1, ALP90198.1, ALP90199.1, topB, ALP91860.1, ALP91472.1, ALP91551.1, ALP91552.1, ALR90249.1, ALR90299.1, ALR90300.1, ALR90358.1, ALR90382.1, ALR90383.1, ALR90429.1, ALR90430.1, ALR90613.1, ALR90614.1, ALR90615.1, ALR90763.1, ALR90764.1
Mixed, incl. Mtb iron assimilation by chelation, and PdaC/RsiV-like superfamily: ALP89164.1, ALP89205.1, ALP89206.1, ALP91792.1, ALP89241.1, ALP89242.1, ALP89791.1, ALP89868.1, ALP90197.1, ALP90198.1, ALP90199.1, topB, ALP91860.1, ALP91472.1, ALP91551.1, ALP91552.1, ALR90249.1, ALR90299.1, ALR90300.1, ALR90358.1, ALR90382.1, ALR90383.1, ALR90429.1, ALR90430.1, ALR90613.1, ALR90614.1, ALR90615.1, ALR90763.1, ALR90764.1
Mtb iron assimilation by chelation, and PdaC/RsiV-like superfamily: ALP89164.1, ALP89205.1, ALP89206.1, ALP91792.1, ALP89241.1, ALP89242.1, ALP89868.1, ALP90197.1, ALP90198.1, ALP90199.1, ALP91472.1, ALR90299.1, ALR90300.1, ALR90358.1, ALR90382.1, ALR90383.1, ALR90429.1, ALR90430.1, ALR90613.1, ALR90614.1, ALR90615.1, ALR90763.1, ALR90764.1
Mtb iron assimilation by chelation, and PdaC/RsiV-like superfamily: ALP89164.1, ALP89205.1, ALP89206.1, ALP91792.1, ALP89241.1, ALP89242.1, ALP89868.1, ALP91472.1, ALR90299.1, ALR90300.1, ALR90358.1, ALR90382.1, ALR90383.1, ALR90429.1, ALR90430.1, ALR90763.1, ALR90764.1
Mtb iron assimilation by chelation, and Cell aggregation: ALP89205.1, ALP89206.1, ALP91792.1, ALP89868.1, ALP91472.1, ALR90299.1, ALR90300.1, ALR90358.1, ALR90382.1, ALR90383.1, ALR90763.1, ALR90764.1
Mtb iron assimilation by chelation: ALP89868.1, ALP91472.1, ALR90358.1, ALR90763.1, ALR90764.1
Peptidase S26, and Peptidase M41: ALP88727.1, ftsH-2, ALP91730.1, lepB_2, lepB_1, lepB_3
PdaC/RsiV-like superfamily, and RNA polymerase sigma-70 like: ALP89164.1, ALP89241.1, ALP89242.1, ALR90429.1, ALR90430.1
